Organism: Altererythrobacter lutimaris. Proteins placed by automatic annotation (unreviewed entries).

Sub-pathway: (R)-lactate from methylglyoxal
Step 2 of 2: hydroxyacylglutathione hydrolase (EC 3.1.2.6). Genes: gloB (HUO12_02710, A0A850HGG1)
  an S-(2-hydroxyacyl)glutathione + H2O = a 2-hydroxy carboxylate + glutathione + H(+) [RHEA:21864]

Pathway: methylglyoxal degradation (secondary metabolite metabolism) in Altererythrobacter lutimaris.
